Protein lipoylation via endogenous pathway in Nocardioides aurantiacus

Class: Protein modification. Proteins placed by automatic annotation (unreviewed entries).

Sub-pathway: protein N(6)-(lipoyl)lysine from octanoyl-[acyl-carrier-protein]
Step 1 of 2: lipoyl(octanoyl) transferase (EC 2.3.1.181). Genes: lipB (EDD33_1248, A0A3N2CSQ3)
  octanoyl-[ACP] + L-lysyl-[protein] = N(6)-octanoyl-L-lysyl-[protein] + holo-[ACP] + H(+) [RHEA:17665]
Step 2 of 2: lipoyl synthase (EC 2.8.1.8). Genes: lipA (EDD33_1245, A0A3N2CSA1)
  [[Fe-S] cluster scaffold protein carrying a second [4Fe-4S](2+) cluster] + N(6)-octanoyl-L-lysyl-[protein] + 2 oxidized [2Fe-2S]-[ferredoxin] + 2 S-adenosyl-L-methionine + 4 H(+) = [[Fe-S] cluster scaffold protein] + N(6)-[(R)-dihydrolipoyl]-L-lysyl-[protein] + 4 Fe(3+) + 2 hydrogen sulfide + 2 5'-deoxyadenosine + 2 L-methionine + 2 reduced [2Fe-2S]-[ferredoxin] [RHEA:16585]
